L-arginine biosynthesis in Sulfurospirillum halorespirans DSM 13726

Class: Amino-acid biosynthesis. Proteins placed by automatic annotation (unreviewed entries).

Sub-pathway: N(2)-acetyl-L-ornithine from L-glutamate
Step 1 of 4: amino-acid N-acetyltransferase (EC 2.3.1.1); glutamate N-acetyltransferase (EC 2.3.1.35). Genes: argJ (SHALO_1989, A0A1D7TLC1)
  L-glutamate + acetyl-CoA = N-acetyl-L-glutamate + CoA + H(+) [RHEA:24292]
  N(2)-acetyl-L-ornithine + L-glutamate = N-acetyl-L-glutamate + L-ornithine [RHEA:15349]
Step 2 of 4: acetylglutamate kinase (EC 2.7.2.8). Genes: argB (SHALO_1706, A0A1D7TKG2)
  N-acetyl-L-glutamate + ATP = N-acetyl-L-glutamyl 5-phosphate + ADP [RHEA:14629]
Step 3 of 4: N-acetyl-gamma-glutamyl-phosphate reductase (EC 1.2.1.38). Genes: argC (SHALO_0244, A0A1D7TGC1)
  N-acetyl-L-glutamate 5-semialdehyde + phosphate + NADP(+) = N-acetyl-L-glutamyl 5-phosphate + NADPH + H(+) [RHEA:21588]

Sub-pathway: carbamoyl phosphate from bicarbonate
Step 1 of 1: carbamoyl-phosphate synthase (glutamine-hydrolyzing) (EC 6.3.5.5). Genes: carA (SHALO_2391, A0A1D7TMD2)
  hydrogencarbonate + L-glutamine + 2 ATP + H2O = carbamoyl phosphate + L-glutamate + 2 ADP + phosphate + 2 H(+) [RHEA:18633]
  L-glutamine + H2O = L-glutamate + NH4(+) [RHEA:15889]
Step 1 of 1: carbamoyl-phosphate synthase (glutamine-hydrolyzing) (EC 6.3.5.5); carbamoyl-phosphate synthase (ammonia) (EC 6.3.4.16). Genes: carB (SHALO_0235, A0A1D7TG88)
  hydrogencarbonate + L-glutamine + 2 ATP + H2O = carbamoyl phosphate + L-glutamate + 2 ADP + phosphate + 2 H(+) [RHEA:18633]
  hydrogencarbonate + NH4(+) + 2 ATP = carbamoyl phosphate + 2 ADP + phosphate + 2 H(+) [RHEA:18029]

Sub-pathway: L-arginine from L-ornithine and carbamoyl phosphate
Step 2 of 3: argininosuccinate synthase (EC 6.3.4.5). Genes: argG (SHALO_1471, A0A1D7TJU5)
  L-citrulline + L-aspartate + ATP = 2-(N(omega)-L-arginino)succinate + AMP + diphosphate + H(+) [RHEA:10932]
Step 3 of 3: argininosuccinate lyase (EC 4.3.2.1). Genes: argH (SHALO_0796, A0A1D7THR9)
  2-(N(omega)-L-arginino)succinate = fumarate + L-arginine [RHEA:24020]
